Oxidative Phosphorylation in Desulfotomaculum hydrothermale Lam5 DSM 18033
Subsystem of EMBL GEMs Desulfotomaculum hydrothermale Lam5 DSM 18033, a genome-scale metabolic model of Desulfotomaculum hydrothermale Lam5 DSM 18033. It holds 10 reactions and 15 genes.
The model file names no subsystems; reactions are grouped by the subsystem or pathway that their identifiers have in BiGG, VMH, KEGG or MetaCyc, so a group may be only a fragment of its pathway.

1. Calcium transport via ABC system, EC 3.6.3.8
   ATP [cytosol] + H2O [cytosol] + Calcium [extracellular space] -> ADP [cytosol] + Calcium [cytosol] + H+ [cytosol] + Phosphate [cytosol]
   Genes: WP_008409988.1

2. Glycerol-3-phosphate dehydrogenase (ubiquinone-8)
   Glycerol 3-phosphate + Ubiquinone-8 -> Dihydroxyacetone phosphate + Ubiquinol-8  (cytosol)
   Genes: WP_008412173.1 and WP_008412175.1

3. Glycerol-3-phosphate dehydrogenase (demethylmenaquinone-8), EC 1.1.99.5
   2-Demethylmenaquinone 8 + Glycerol 3-phosphate -> 2-Demethylmenaquinol 8 + Dihydroxyacetone phosphate  (cytosol)
   Genes: WP_008412173.1 and WP_008412175.1

4. Nitrate reductase (Ubiquinol-8)
   2 H+ [cytosol] + Nitrate [cytosol] + Ubiquinol-8 [cytosol] -> H2O [cytosol] + Nitrite [cytosol] + Ubiquinone-8 [cytosol] + 2 H+ [extracellular space]

5. Nitrite Reductase (NADH), EC 1.7.1.4
   5 H+ + 3 NADH + Nitrite -> 2 H2O + 3 NAD+ + Ammonium  (cytosol)
   Genes: WP_008412228.1

6. Pyruvate oxidase
   H2O + Pyruvate + Ubiquinone-8 -> Acetate + CO2 + Ubiquinol-8  (cytosol)
   Genes: WP_008413338.1

7. Succinate dehyrdogenase
   FADH2 + Ubiquinone-8 -> FAD + Ubiquinol-8  (cytosol)
   Genes: WP_008409773.1 and WP_008409774.1 and WP_008409775.1

8. Thioredoxin reductase (NADPH), EC 1.8.1.9
   H+ + NADPH + Oxidized thioredoxin -> NADP+ + Reduced thioredoxin  (cytosol)
   Genes: WP_008409875.1 or WP_008409895.1 or WP_008411362.1

9. Cytochrome oxidase bd (menaquinol-8: 2 protons) (periplasm)
   2 H+ [cytosol] + Menaquinol 8 [cytosol] + 0.5 O2 [cytosol] -> H2O [cytosol] + Menaquinone 8 [cytosol] + 2 H+ [periplasm]
   Genes: WP_008410075.1 and WP_008410076.1 and WP_008410077.1 and WP_008410078.1

10. Glycerol-3-phosphate dehydrogenase (menaquinone-8)
   Glycerol 3-phosphate + Menaquinone 8 -> Dihydroxyacetone phosphate + Menaquinol 8  (cytosol)
   Genes: WP_008412173.1 and WP_008412175.1